A KEGG organism pathway
Organism: Cyanistes caeruleus (blue tit) (Eukaryotes > Animals > Birds > Passeriformes)
Projected from a reference pathway through KEGG orthologs, so not all of it need apply to this organism.

## Interactions and regulation (reference wiring, genes placed by orthology)
  Key: -> activation, -| inhibition, => induced expression, =| repressed expression, --- binding, -+- dissociation, ..> indirect effect, -/- lost interaction, ... state change.
  VAMP1/VAMP3/111933754 [VAMP2] -> the complex of SNAP23 + STX1A group (STX1A, STX2, STX3, 111942324 [STX4])
  VAMP4 -> the complex of SNAP23 + STX1A group
  VAMP4 -> the complex of STX16 + STX6 + VTI1B/VTI1A
  YKT6 -> the complex of VTI1B/VTI1A + STX8 + STX7
  BET1L/BET1 -> the complex of SEC22B + GOSR2
  SEC22B -> the complex of BNIP1 + USE1 + STX18

## Genes
  STX1A (111937924): syntaxin-1A [K04560]
  STX2 (111936335): syntaxin-2 isoform X1 [K08486]
  STX3 (111930401): syntaxin-3 [K08486]
  111942324: syntaxin-4-like [K13502]
  STX19 (111942085): syntaxin-19 [K08487]
  STX11 (111926810): syntaxin-11 [K08487]
  STX7 (111927688): syntaxin-7 [K08488]
  STX16 (111938027): syntaxin-16 [K08489]
  STX17 (111925288): syntaxin-17 [K08491]
  STX18 (111928194): syntaxin-18 [K08492]
  VTI1B (111930295): vesicle transport through interaction with t-SNAREs homolog 1B [K08493]
  VTI1A (111930956): vesicle transport through interaction with t-SNAREs homolog 1A [K08493]
  GOSR1 (111937786): Golgi SNAP receptor complex member 1 isoform X1 [K08495]
  GOSR2 (111940110): Golgi SNAP receptor complex member 2 isoform X1 [K08496]
  BNIP1 (111935379): vesicle transport protein SEC20 [K08497]
  STX6 (111932613): syntaxin-6 [K08498]
  STX8 (111937187): syntaxin-8 isoform X1 [K08501]
  BET1L (111930580): BET1-like protein [K08504]
  BET1 (111924225): BET1 homolog [K08504]
  USE1 (111940427): LOW QUALITY PROTEIN: vesicle transport protein USE1 [K08507]
  SNAP23 (111930239): synaptosomal-associated protein 23 [K08508]
  SNAP29 (111936740): synaptosomal-associated protein 29 [K08509]
  VAMP1 (111943109): vesicle-associated membrane protein 1 [K08510]
  111933754: vesicle-associated membrane protein 2-like [K13504]
  VAMP3 (111938591): vesicle-associated membrane protein 3 isoform X1 [K13505]
  VAMP4 (111932662): vesicle-associated membrane protein 4 [K08513]
  VAMP7 (111929265): vesicle-associated membrane protein 7 [K08515]
  YKT6 (111938910): synaptobrevin homolog YKT6 [K08516]
  SEC22B (111932506): vesicle-trafficking protein SEC22b [K08517]

The pathway described above: SNARE interactions in vesicular transport - Cyanistes caeruleus (blue tit)
KEGG pathway ccae04130
Class: Genetic Information Processing > Folding, sorting and degradation
